Pathway: Pantothenate and CoA biosynthesis - Tunturiibacter empetritectus
KEGG pathway temp00770
Organism: Tunturiibacter empetritectus (Prokaryotes > Bacteria > Acidobacteriota > Tunturiibacter)
Derived from the reference map by orthology, which does not show that the pathway is active here.
Only part of this genome's gene assignments is listed here.
Class: Metabolism > Metabolism of cofactors and vitamins

[Pantothenate biosynthesis, valine/L-aspartate => pantothenate (module M00119, partly present)]
1) L-Valine <=> 3-Methyl-2-oxobutanoic acid. L-Valine + 2-Oxoglutarate <=> 3-Methyl-2-oxobutanoic acid + L-Glutamate (R01214, EC 2.6.1.42). Catalysed by branched-chain amino acid aminotransferase: RBB75_03685.
2) 3-Methyl-2-oxobutanoic acid => 2-Dehydropantoate. 5,10-Methylenetetrahydrofolate + 3-Methyl-2-oxobutanoic acid + H2O <=> Tetrahydrofolate + 2-Dehydropantoate (R01226, EC 2.1.2.11). Catalysed by 3-methyl-2-oxobutanoate hydroxymethyltransferase: panB (RBB75_07815).
3) 2-Dehydropantoate <=> (R)-Pantoate. Reaction R02472.
4) New starting compound: L-Aspartate => beta-Alanine. Reaction R00489.
5) (R)-Pantoate + beta-Alanine => Pantothenate. ATP + (R)-Pantoate + beta-Alanine <=> AMP + Diphosphate + Pantothenate (R02473, EC 6.3.2.1). Catalysed by pantoate--beta-alanine ligase: panC (RBB75_07810).

[Further reactions]
- Pantetheine 4'-phosphate <=> Dephospho-CoA. ATP + Pantetheine 4'-phosphate <=> Diphosphate + Dephospho-CoA (R03035, EC 2.7.7.3). Catalysed by pantetheine-phosphate adenylyltransferase: coaD (RBB75_12995).
- Dephospho-CoA => CoA. ATP + Dephospho-CoA <=> ADP + CoA (R00130, EC 2.7.1.24). Catalysed by dephospho-CoA kinase: coaE (RBB75_05425).
- Pantetheine 4'-phosphate <=> Dephospho-CoA. Dephospho-CoA + H2O <=> Pantetheine 4'-phosphate + AMP (R03036, EC 3.6.1.9). Catalysed by nucleoside triphosphate diphosphatase: mazG (RBB75_15700).
- Pyruvate => (S)-2-Acetolactate. (S)-2-Acetolactate + CO2 <=> 2 Pyruvate (R00226, EC 2.2.1.6). Catalysed by acetolactate synthase I/II/III large subunit: ilvB (RBB75_00715); acetolactate synthase I/III small subunit: ilvN (RBB75_00730).
- (S)-2-Acetolactate => (R)-2,3-Dihydroxy-3-methylbutanoate. (R)-2,3-Dihydroxy-3-methylbutanoate + NADP+ <=> (S)-2-Acetolactate + NADPH + H+ (R04439, EC 1.1.1.86). Catalysed by ketol-acid reductoisomerase: ilvC (RBB75_00745).
- (R)-2,3-Dihydroxy-3-methylbutanoate => 3-Methyl-2-oxobutanoic acid. (R)-2,3-Dihydroxy-3-methylbutanoate <=> 3-Methyl-2-oxobutanoic acid + H2O (R04441, EC 4.2.1.9). Catalysed by dihydroxy-acid dehydratase: ilvD (RBB75_00710).
- 5,6-Dihydrouracil <=> Uracil. 5,6-Dihydrouracil + NAD+ <=> Uracil + NADH + H+ (R00977, EC 1.3.1.1). Catalysed by dihydropyrimidine dehydrogenase (NAD+) subunit PreA: preA (RBB75_04435).
- 5,6-Dihydrouracil => 3-Ureidopropionate. 5,6-Dihydrouracil + H2O <=> 3-Ureidopropionate (R02269, EC 3.5.2.2). Catalysed by dihydropyrimidinase: hydA (RBB75_04440).

[Modules complete in this genome]
- Valine/isoleucine biosynthesis, pyruvate => valine / 2-oxobutanoate => isoleucine (M00019)
- Pyrimidine degradation, uracil => beta-alanine, thymine => 3-aminoisobutanoate (M00046)
- Coenzyme A biosynthesis, pantothenate => CoA (M00120)
